One subsystem of EMBL GEMs Imtechella halotolerans K1, a genome-scale metabolic model of Imtechella halotolerans K1: 16 reactions and 8 genes.
The model file names no subsystems; reactions are grouped by the subsystem or pathway that their identifiers have in BiGG, VMH, KEGG or MetaCyc, so a group may be only a fragment of its pathway.

1. Lysine oxygenase, EC 1.13.12.2
   L-Lysine + O2 → CO2 + H+ + H2O + 5-Aminopentanamide  (cytosol)
   Genes: WP_008237988.1

2. APENTAMAH, EC 3.5.1.30
   H2O + 5-Aminopentanamide → 5-Aminopentanoate + Ammonia  (cytosol)
   Genes: WP_008236637.1

3. 5-aminopentanoate:2-oxoglutarate aminotransferase, EC 2.6.1.48
   2-Oxoglutarate + 5-Aminopentanoate ⇌ L-Glutamate + 5-Oxopentanoate  (cytosol)

4. 2 aminoadipate transaminase, EC 2.6.1.39
   L-Glutamate + 2 Oxoadipate ⇌ 2-Oxoglutarate + L 2 Aminoadipate  (cytosol)

5. Glutarate-semialdehyde:NAD+ oxidoreductase, EC 1.2.1.20
   H2O + Nicotinamide adenine dinucleotide + 5-Oxopentanoate → 2 H+ + Nicotinamide adenine dinucleotide - reduced + Glutarate  (cytosol)
   Genes: WP_008241542.1

6. Glutaryl-CoA synthetase, EC 6.2.1.6
   ATP + Coenzyme A + Glutarate → ADP + Phosphate + Glutaryl-CoA  (cytosol)
   Genes: WP_008240974.1

7. Glutaryl-CoA dehydrogenase (citosol), EC 1.3.99.7
   Flavin adenine dinucleotide oxidized + H+ + Glutaryl-CoA → Crotonoyl-CoA + CO2 + Flavin adenine dinucleotide reduced  (cytosol)
   Genes: WP_008237454.1

8. Lysine racemase, EC 5.1.1.9
   L-Lysine ⇌ D-Lysine  (cytosol)

9. D Lysinepyruvate aminotransferase
   Pyruvate + D-Lysine ⇌ D-Alanine + 6-Amino-2-oxohexanoate  (cytosol)

10. PPD2CSPp spontaneous cyclization reaction
   6-Amino-2-oxohexanoate ⇌ H2O + Delta1-Piperideine-2-carboxylate  (cytosol)

11. L PipecolateNADP 2 oxidoreductase, EC 1.5.1.21
   H+ + Nicotinamide adenine dinucleotide phosphate - reduced + Delta1-Piperideine-2-carboxylate → Nicotinamide adenine dinucleotide phosphate + L-Pipecolate  (cytosol)

12. L Pipecolateoxygen 1 6 oxidoreductase, EC 1.5.3.7
   O2 + L-Pipecolate → H+ + Hydrogen peroxide + 2,3,4,5-Tetrahydropyridine-2-carboxylate  (cytosol)

13. AAPSAS, EC 1.2.1.31, 1.4.1.18
   H+ + H2O + 2,3,4,5-Tetrahydropyridine-2-carboxylate ⇌ L 2 Aminoadipate 6 semialdehyde  (cytosol)

14. L-aminoadipate-semialdehyde dehydrogenase (NADH), EC 1.2.1.31
   H2O + Nicotinamide adenine dinucleotide + L 2 Aminoadipate 6 semialdehyde → 2 H+ + Nicotinamide adenine dinucleotide - reduced + L 2 Aminoadipate  (cytosol)
   Genes: WP_008236587.1

15. 2 Oxoadipatelipoamde 2 oxidoreductase decarboxylating and acceptor succinylating, EC 1.2.4.2
   H+ + 2 Oxoadipate + Lipoamide → CO2 + S-Glutaryldihydrolipoamide  (cytosol)
   Genes: WP_008237526.1

16. Glutaryl CoAdihydrolipoamide S succinyltransferase, EC 2.3.1.61
   Coenzyme A + S-Glutaryldihydrolipoamide → Dihydrolipoamide + Glutaryl-CoA  (cytosol)
   Genes: WP_008237524.1

Genes: WP_008236587.1, WP_008236637.1, WP_008240974.1, WP_008237524.1, WP_008237454.1, WP_008237988.1, WP_008237526.1, WP_008241542.1

Subsystem: Lysine metabolism